Organism: [Pasteurella] mairii. Proteins placed by automatic annotation (unreviewed entries).

Sub-pathway: sn-glycerol 3-phosphate from glycerol
Step 1 of 1: glycerol kinase (EC 2.7.1.30). Genes: glpK (NCTC10699_00252, A0A379B2Y4)
  glycerol + ATP = sn-glycerol 3-phosphate + ADP + H(+) [RHEA:21644]

Sub-pathway: glycerone phosphate from sn-glycerol 3-phosphate (anaerobic route)
Step 1 of 1: glycerol-3-phosphate dehydrogenase (EC 1.1.5.3). Genes: glpA (NCTC10699_00256, A0A379B225), glpB (NCTC10699_00257, A0A379B226)
  a quinone + sn-glycerol 3-phosphate = dihydroxyacetone phosphate + a quinol [RHEA:18977]

Pathway: glycerol degradation via glycerol kinase pathway (polyol metabolism) in [Pasteurella] mairii.
